DUMP biosynthesis in Gouania willdenowi

Class: Pyrimidine metabolism. Proteins placed by automatic annotation (unreviewed entries).

Sub-pathway: dUMP from dCTP (dUTP route)
Step 2 of 2: dUTP diphosphatase (EC 3.6.1.23). Genes: dut (A0A8C5DUE8)
  dUTP + H2O = dUMP + diphosphate + H(+) [RHEA:10248]
